A KEGG organism pathway
Organism: Mycolicibacterium poriferae (Prokaryotes > Bacteria > Actinomycetota > Mycolicibacterium)
The steps and any description are KEGG's general ones. This genome's genes are matched to them by orthology.

Interactions and regulation (reference wiring, genes placed by orthology):
* Key: -> activation, -| inhibition, => induced expression, =| repressed expression, --- binding, -+- dissociation, ..> indirect effect, -/- lost interaction, ... state change.
* ptsI -> MPOR_06580 [ptsH] (phosphorylation)
* MPOR_06580 [ptsH] -> MPOR_01900 [mtlA]; the complex of ulaA + MPOR_49350 [ulaC] (phosphorylation)
* MPOR_01900 [mtlA] is linked to D-Mannitol 1-phosphate (relation type not given)
* The complex of ulaA + MPOR_49350 [ulaC] is linked to L-Ascorbate 6-phosphate (relation type not given)
* ptsI -> MPOR_20470 [fruB]/MPOR_06580 [ptsH] (phosphorylation)
* MPOR_20470 [fruB]/MPOR_06580 [ptsH] -> MPOR_06590 [fruA] (phosphorylation)
* MPOR_06600 [fruK] is linked to beta-D-Fructose 1,6-bisphosphate (relation type not given)
* Mannitol is linked to MPOR_01900 [mtlA] (relation type not given)
* Ascorbate is linked to the complex of ulaA + MPOR_49350 [ulaC] (relation type not given)

Genes:
* ptsI (MPOR_06620): phosphoenolpyruvate-protein phosphotransferase [K08483; EC 2.7.3.9]
* MPOR_06580: phosphocarrier protein HPr [K02784]
* MPOR_01900: PTS mannose transporter subunit IIA [K02800; EC 2.7.1.197]
* MPOR_49350: PTS sugar transporter [K02821; EC 2.7.1.194]
* ulaA (MPOR_49340): PTS ascorbate transporter subunit IIC [K03475]
* MPOR_20470: multiphosphoryl transfer protein (MTP) [K23993; EC 2.7.3.9, 2.7.1.202]
* MPOR_06590: PTS lactose transporter subunit IIC [K02770; EC 2.7.1.202]
* MPOR_06600: 1-phosphofructokinase [K00882; EC 2.7.1.56]

The pathway described above: Phosphotransferase system (PTS) - Mycolicibacterium poriferae
KEGG pathway mpof02060
Class: Environmental Information Processing > Membrane transport

The phosphoenolpyruvate (PEP)-dependent phosphotransferase system (PTS) is a major mechanism used by bacteria for uptake of carbohydrates, particularly hexoses, hexitols, and disaccharides, where the source of energy is from PEP. The PTS consists of two general components, enzyme I (EI) and histidine phosphocarrier protein (HPr), and of membrane-bound sugar specific permeases (enzymes II). Each enzyme II (EII) complex consists of one or two hydrophobic integral membrane domains (domains C and D) and two hydrophilic domains (domains A and B). EII complexes may exist as distinct proteins or as a single multidomain protein. The PTS catalyzes the uptake of carbohydrates and their conversion into their respective phosphoesters during transport. There are four successive phosphoryl transfers in the PTS. Initial autophosphorylation of EI, using PEP as a substrate, is followed by transfer of the phosphoryl group from EI to HPr. EIIA catalyzes the self-phosphoryl transfer from HPr after which the phosphoryl group is transferred to histidine or cysteine residues of EIIB. The sugar is transported through the membrane-bound EIIC and is phosphorylated by the appropriate sugar-specific EIIB.
